131111.13 (emmamglass/PATHGENN): D-Glutamine and D-glutamate metabolism
Organism: Schaalia turicensis
3 reactions and 4 genes.
The model file names no subsystems; reactions are grouped by the subsystem or pathway that their identifiers have in BiGG, VMH, KEGG or MetaCyc, so a group may be only a fragment of its pathway.
Gene identifiers with a prefix, such as ndk:I601_2734, appear to be sequence matches in KEGG and can belong to other species.

- ATP + L-Alanine + UDP-MurNAc -> UDP-N-acetylmuramoyl-L-alanine + ADP + Phosphate + H+ in the cytosol. UDP-N-acetylmuramate:L-alanine ligase (ADP-forming) (EC 6.3.2.8), encoded by ndk:I601_2734 or soo:FBF35_06535.
- UDP-N-acetylmuramoyl-L-alanine + ATP + D-Glutamate -> UDP-N-acetylmuramoyl-L-alanyl-D-glutamate + ADP + Phosphate + H+ in the cytosol. UDP-N-acetylmuramoyl-L-alanine:D-glutamate ligase(ADP-forming) (EC 6.3.2.9), encoded by soo:FBF35_06550.
- L-Glutamate <-> D-Glutamate in the cytosol. Glutamate Racemase (EC 5.1.1.3), encoded by soo:FBF35_07090.